Pathway: Ribosome - Dickeya zeae
KEGG pathway dzc03010
Organism: Dickeya zeae (Prokaryotes > Bacteria > Enterobacteria > Dickeya)
Genes are placed on KEGG's reference pathway by orthology. The organism may not use every step.
Only part of this genome's gene assignments is listed here.
Class: Genetic Information Processing > Translation

Genes
- W909_01090: 50S ribosomal protein L1 [K02863]
- rplJ (W909_01095): large subunit ribosomal protein L10 [K02864]
- W909_18140: 50S ribosomal protein L16 [K02878]
- rplQ (W909_18045): large subunit ribosomal protein L17 [K02879]
- rplT (W909_10310): large subunit ribosomal protein L20 [K02887]
- rplU (W909_03005): large subunit ribosomal protein L21 [K02888]
- rplW (W909_18165): large subunit ribosomal protein L23 [K02892]
- rplX (W909_18120): large subunit ribosomal protein L24 [K02895]
- W909_08145: 50S ribosomal protein L25 [K02897]
- rpmA (W909_03010): large subunit ribosomal protein L27 [K02899]
- rpmB (W909_00720): large subunit ribosomal protein L28 [K02902]
- W909_18135: 50S ribosomal protein L29 [K02904]
- rpmD (W909_18085): large subunit ribosomal protein L30 [K02907]
- rpmF (W909_12115): large subunit ribosomal protein L32 [K02911]
- rpmG (W909_00725): large subunit ribosomal protein L33 [K02913]
- rpmH (W909_20355): large subunit ribosomal protein L34 [K02914]
- rpmJ (W909_05295): 50S ribosomal protein L36 [K02919]
- W909_18070: 50S ribosomal protein L36 [K02919]
- rplD (W909_18170): large subunit ribosomal protein L4 [K02926]
- W909_18115: 50S ribosomal protein L5 [K02931]
- rplI (W909_16215): large subunit ribosomal protein L9 [K02939]
- rpsA (W909_08620): small subunit ribosomal protein S1 [K02945]
- rpsJ (W909_18180): small subunit ribosomal protein S10 [K02946]
- rpsN (W909_18110): small subunit ribosomal protein S14 [K02954]
- rpsP (W909_04900): small subunit ribosomal protein S16 [K02959]
- rpsR (W909_16220): small subunit ribosomal protein S18 [K02963]
- rpsS (W909_18155): small subunit ribosomal protein S19 [K02965]
- rpsT (W909_17240): small subunit ribosomal protein S20 [K02968]
- rpsU (W909_02965): small subunit ribosomal protein S21 [K02970]
- W909_18090: 30S ribosomal protein S5 [K02988]
- rpsF (W909_16230): small subunit ribosomal protein S6 [K02990]
